Organism: Rarobacter faecitabidus. Proteins placed by automatic annotation (unreviewed entries).

Member: tRNA (guanine(46)-N(7))-methyltransferase (EC 2.1.1.33). Genes: trmB (FB461_1303, A0A542ZWR7)
  guanosine(46) in tRNA + S-adenosyl-L-methionine = N(7)-methylguanosine(46) in tRNA + S-adenosyl-L-homocysteine [RHEA:42708]

Pathway: N(7)-methylguanine-tRNA biosynthesis (trna modification) in Rarobacter faecitabidus.
